One subsystem of KBase model GCF_000263735.1, a genome-scale metabolic model of Pyrococcus sp. ST04: 10 reactions and 11 genes.
The model file names no subsystems; reactions are grouped by the subsystem or pathway that their identifiers have in BiGG, VMH, KEGG or MetaCyc, so a group may be only a fragment of its pathway.

1. L-Aspartic acid:oxygen oxidoreductase (deaminating), EC 1.4.3.16, 1.4.3.2
   H2O + O2 + L-Aspartate -> NH3 + H2O2 + Oxaloacetate  (cytosol)
   Genes: PY04_RS00390

2. L-Aspartate:2-oxoglutarate aminotransferase, EC 2.6.1.1
   2-Oxoglutarate + L-Aspartate <-> L-Glutamate + Oxaloacetate  (cytosol)
   Genes: PY04_RS06355

3. L-glutamine:D-fructose-6-phosphate isomerase (deaminating), EC 2.6.1.16
   L-Glutamine + D-fructose-6-phosphate <-> L-Glutamate + D-Glucosamine phosphate  (cytosol)
   Genes: glmS

4. L-Glutamate:ammonia ligase (ADP-forming), EC 6.3.1.2
   ATP + NH3 + L-Glutamate -> ADP + Phosphate + L-Glutamine + H+  (cytosol)
   Genes: glnA

5. L-aspartate:L-glutamine amido-ligase (AMP-forming), EC 6.3.5.4
   H2O + ATP + L-Aspartate + L-Glutamine -> PPi + AMP + L-Glutamate + 2 H+ + L-Asparagine  (cytosol)
   Genes: asnB

6. L-Glutamate:NADP+ oxidoreductase (deaminating), EC 1.4.1.3, 1.4.1.4
   H2O + NADP + L-Glutamate <-> NADPH + NH3 + 2-Oxoglutarate + H+  (cytosol)
   Genes: gdhA

7. L-Glutamate:NADP+ oxidoreductase (transaminating), EC 1.4.1.13
   NADP + 2 L-Glutamate <-> NADPH + 2-Oxoglutarate + L-Glutamine + H+  (cytosol)
   Genes: PY04_RS06990 and PY04_RS09055 and PY04_RS01885

8. L-Citrulline:L-aspartate ligase (AMP-forming), EC 6.3.4.5
   ATP + L-Aspartate + Citrulline <-> PPi + AMP + 2 H+ + L-Argininosuccinate  (cytosol)
   Genes: PY04_RS01895

9. 2-(Nomega-L-arginino)succinate arginine-lyase (fumarate-forming), EC 4.3.2.1
   L-Argininosuccinate <-> L-Arginine + Fumarate  (cytosol)
   Genes: argH

10. L-Alanine:NAD+ oxidoreductase (deaminating), EC 1.4.1.1
   NADH + NH3 + Pyruvate + H+ -> H2O + NAD + L-Alanine  (cytosol)

Genes: PY04_RS00390, asnB, argH, glmS, glnA, gdhA, PY04_RS06355, PY04_RS01895, PY04_RS06990, PY04_RS09055, PY04_RS01885

Subsystem: Alanine, aspartate and glutamate metabolism